DNA replication in Chromohalobacter israelensis DSM 3043

Class: Genetic information processing. Proteins placed by automatic annotation (unreviewed entries).

Member: ribonucleoside-diphosphate reductase (EC 1.17.4.1). Genes: Csal_0668 (Q1QZS9), Csal_0667 (Q1QZT0), Csal_0380 (Q1R0L6), Csal_0379 (Q1R0L7)
  a 2'-deoxyribonucleoside 5'-diphosphate + [thioredoxin]-disulfide + H2O = a ribonucleoside 5'-diphosphate + [thioredoxin]-dithiol [RHEA:23252]
